Organism: Amborella trichopoda
Source: MapMan bin assignment (PLAZA 5.0)

Genes assigned to this bin (1):
- ATR0306G001

MapMan bin: Protein biosynthesis > organelle machinery > plastidial ribosome > large ribosomal subunit proteome > component psRPL14
Identifier: 17.7.2.1.12
Parent bin: Protein biosynthesis > organelle machinery > plastidial ribosome > large ribosomal subunit proteome
